Organism: Glycine max
Source: MapMan bin assignment (PLAZA 5.0)

Genes assigned to this bin (7):
- Glyma.18G288400
- LOC100775827 (THO complex subunit 4A)
- LOC100783362 (THO complex subunit 4A)
- LOC100785926 (THO complex subunit 4B)
- LOC100801491 (THO complex subunit 4D)
- LOC100817317 (THO complex subunit 4A)
- LOC100820344 (THO complex subunit 4D)

MapMan bin: RNA processing > messenger ribonucleoparticle (mRNP) export > TREX/THO mRNP trafficking complex > mRNA export adaptor activities > mRNA-binding adaptor (ALY/Tho4)
Identifier: 16.10.1.2.1
Parent bin: RNA processing > messenger ribonucleoparticle (mRNP) export > TREX/THO mRNP trafficking complex > mRNA export adaptor activities
